One subsystem of EMBL GEMs Zhouia amylolytica CGMCC 1 6114, a genome-scale metabolic model of Zhouia amylolytica CGMCC 1 6114: 7 reactions and 6 genes.
The model file names no subsystems; reactions are grouped by the subsystem or pathway that their identifiers have in BiGG, VMH, KEGG or MetaCyc, so a group may be only a fragment of its pathway.

1. Allantoinase, EC 3.5.2.5
   Allantoin + H2O => Allantoate + H+  (cytosol)
   Genes: WP_074978228.1 or WP_074978654.1 or WP_083425953.1

2. GLYCL 2, EC 2.1.2.10
   CO2 + 5,10-Methylenetetrahydrofolate + NADH + Ammonium => Glycine + NAD+ + 5,6,7,8-Tetrahydrofolate  (cytosol)
   Genes: WP_038262421.1

3. Carboxylic acid dissociation
   CO2 + H2O <=> Carbonic acid  (cytosol)
   Genes: WP_074978729.1

4. Nitric Oxide reductase (cytochrome b) periplasmic
   Menaquinol 8 [cytosol] + 2 Nitric oxide [periplasm] => Menaquinone 8 [cytosol] + H2O [periplasm] + Nitrous oxide [periplasm]
   Genes: WP_074979606.1

5. Nitrite Reductase (Ubiquinole-8, periplasm)
   3 Ubiquinol-8 [cytosol] + 2 H+ [periplasm] + Nitrite [periplasm] => 3 Ubiquinone-8 [cytosol] + 2 H2O [periplasm] + Ammonium [periplasm]

6. Nitrite Reductase (Menaquinole-8, periplasm)
   3 Menaquinol 8 [cytosol] + 2 H+ [periplasm] + Nitrite [periplasm] => 3 Menaquinone 8 [cytosol] + 2 H2O [periplasm] + Ammonium [periplasm]

7. Ureidoglycolate hydrolase, EC 3.5.3.19
   2 H+ + H2O + (-)-Ureidoglycolate => CO2 + Glyoxylate + 2 Ammonium  (cytosol)

Subsystem: Nitrogen metabolism